Organism: Manihot esculenta
Source: MapMan bin assignment (MapMan store resource 540)

Genes assigned to this bin (2):
- LOC110612268 (BTB/POZ domain-containing protein At1g03010)
- LOC110614914 (BTB/POZ domain-containing protein At1g03010)

MapMan bin: Protein homeostasis > ubiquitin-proteasome system > ubiquitin-fold protein conjugation > Cullin-based ubiquitylation complexes > CUL3-BTB E3 ubiquitin ligase complexes > BTB/POZ substrate adaptor activities > substrate adaptor (SETH6)
Identifier: 19.2.2.8.2.2.11
Parent bin: Protein homeostasis > ubiquitin-proteasome system > ubiquitin-fold protein conjugation > Cullin-based ubiquitylation complexes > CUL3-BTB E3 ubiquitin ligase complexes > BTB/POZ substrate adaptor activities
